# Glycosylphosphatidylinositol (GPI)-anchor biosynthesis - Bipolaris zeicola
KEGG pathway bze00563
Organism: Bipolaris zeicola (Eukaryotes > Fungi > Ascomycetes > Dothideomycetes)
The steps and any description are KEGG's general ones. This genome's genes are matched to them by orthology.
Class: Metabolism > Glycan biosynthesis and metabolism

[GPI-anchor biosynthesis, core oligosaccharide (module M00065, partly present)]
(1) 1-Phosphatidyl-D-myo-inositol => (GlcNAc)1 (Ino-P)1. UDP-N-acetyl-D-glucosamine + 1-Phosphatidyl-D-myo-inositol <=> UDP + G00143 (R05916, EC 2.4.1.198). Catalysed by phosphatidylinositol N-acetylglucosaminyltransferase subunit A: COCCADRAFT_1388; phosphatidylinositol N-acetylglucosaminyltransferase subunit H: COCCADRAFT_36386; phosphatidylinositol N-acetylglucosaminyltransferase subunit C: COCCADRAFT_96757; phosphatidylinositol N-acetylglucosaminyltransferase subunit Q: COCCADRAFT_80660; phosphatidylinositol N-acetylglucosaminyltransferase subunit P: COCCADRAFT_94858; dolichol phosphate-mannose biosynthesis regulatory protein: COCCADRAFT_92749.
(2) (GlcNAc)1 (Ino-P)1 => (GlcN)1 (Ino-P)1. G00143 + H2O <=> G00144 + Acetate (R05917, EC 3.5.1.89). Catalysed by N-acetylglucosaminylphosphatidylinositol deacetylase: COCCADRAFT_99487.
(3) (GlcN)1 (Ino-P)1 => (GlcN)1 (Ino(acyl)-P)1. G00144 + Palmitoyl-CoA <=> G00145 + CoA (R05918, EC 2.3.-.-). Catalysed by glucosaminylphosphatidylinositol acyltransferase: COCCADRAFT_105176.
(4) (GlcN)1 (Ino(acyl)-P)1 => (GlcN)1 (Ino(acyl)-P)1 (Man)1. Dolichyl phosphate D-mannose + G00145 <=> Dolichyl phosphate + G00146 (R05919, EC 2.4.1.-). Catalysed by GPI mannosyltransferase 1 subunit M: COCCADRAFT_32197.
(5) (GlcN)1 (Ino(acyl)-P)1 (Man)1 <=> (GlcN)1 (Ino(acyl)-P)1 (Man)2. G00146 + Dolichyl phosphate D-mannose <=> G13128 + Dolichyl phosphate (R12350, EC 2.4.1.-). Catalysed by GPI mannosyltransferase 2: COCCADRAFT_33248.
(6) (GlcN)1 (Ino(acyl)-P)1 (Man)2 <=> (GlcN)1 (Ino(acyl)-P)1 (Man)2 (EtN)1 (P)1. G13128 + Phosphatidylethanolamine <=> G00148 + 1,2-Diacyl-sn-glycerol (R12351, EC 2.7.-.-). Catalysed by GPI ethanolamine phosphate transferase 1: COCCADRAFT_103630.
(7) (GlcN)1 (Ino(acyl)-P)1 (Man)2 (EtN)1 (P)1 => (GlcN)1 (Ino(acyl)-P)1 (Man)3 (EtN)1 (P)1. Dolichyl phosphate D-mannose + G00148 <=> Dolichyl phosphate + G00149 (R05922, EC 2.4.1.-). Catalysed by GPI mannosyltransferase 3: COCCADRAFT_4851.
(8) (GlcN)1 (Ino(acyl)-P)1 (Man)3 (EtN)1 (P)1 => (GlcN)1 (Ino(acyl)-P)1 (Man)3 (EtN)2 (P)2. Phosphatidylethanolamine + G00149 <=> 1,2-Diacyl-sn-glycerol + G13044 (R08107, EC 2.7.-.-). Catalysed by GPI ethanolamine phosphate transferase 2/3 subunit F: COCCADRAFT_110328; GPI ethanolamine phosphate transferase 3 subunit O: COCCADRAFT_106598.
(9) (GlcN)1 (Ino(acyl)-P)1 (Man)3 (EtN)2 (P)2 => (GlcN)1 (Ino(acyl)-P)1 (Man)3 (EtN)3 (P)3. Phosphatidylethanolamine + G13044 <=> 1,2-Diacyl-sn-glycerol + G13152 (R12702, EC 2.7.-.-). Catalysed by GPI ethanolamine phosphate transferase 2/3 subunit F: COCCADRAFT_110328; ethanolamine phosphate transferase 2 subunit G: COCCADRAFT_1102.

[GPI-anchor remodeling (module M00983, partly present)]
(1) C22970 => C22971. C22970 + H2O <=> C22971 + Hexadecanoic acid (R13398, EC 3.-.-.-). Catalysed by GPI inositol-deacylase: COCCADRAFT_39990.
(2) C22971 => C22963. C22971 + H2O <=> C22963 + Ethanolamine phosphate (R13399, EC 3.1.-.-). Catalysed by ethanolamine phosphate phosphodiesterase: COCCADRAFT_109091, COCCADRAFT_23596.
(3) C22963 => C22964. C22963 + H2O <=> C22964 + Unsaturated fatty acid (R13394, EC 3.1.1.-). Catalysed by post-GPI attachment to proteins factor 3: COCCADRAFT_93343.
(4) C22964 => C22965. Reaction R13396. No gene is listed for this step.

[Further reactions]
Dolichyl phosphate D-mannose + (GlcN)1 (Ino(acyl)-P)1 (Man)3 (EtN)1 (P)1 => (GlcN)1 (Ino(acyl)-P)1 (Man)4 (EtN)1 (P)1. Dolichyl phosphate D-mannose + G00149 <=> Dolichyl phosphate + G00140 (R07129, EC 2.4.1.-). Catalysed by GPI mannosyltransferase 4: COCCADRAFT_83852.
(GlcN)1 (Ino(acyl)-P)1 (Man)4 (EtN)1 (P)1 + Phosphatidylethanolamine => (GlcN)1 (Ino(acyl)-P)1 (Man)4 (EtN)2 (P)2. Phosphatidylethanolamine + G00140 <=> 1,2-Diacyl-sn-glycerol + G00141 (R05923, EC 2.7.-.-). Catalysed by GPI ethanolamine phosphate transferase 2/3 subunit F: COCCADRAFT_110328; GPI ethanolamine phosphate transferase 3 subunit O: COCCADRAFT_106598.
(GlcN)1 (Ino(acyl)-P)1 (Man)4 (EtN)2 (P)2 + Phosphatidylethanolamine => (GlcN)1 (Ino(acyl)-P)1 (Man)4 (EtN)3 (P)3. Phosphatidylethanolamine + G00141 <=> 1,2-Diacyl-sn-glycerol + G00151 (R05924, EC 2.7.-.-). Catalysed by GPI ethanolamine phosphate transferase 2/3 subunit F: COCCADRAFT_110328; ethanolamine phosphate transferase 2 subunit G: COCCADRAFT_1102.
C22972 => Hexadecanoic acid + C22966. C22972 + H2O <=> C22966 + Hexadecanoic acid (R12687, EC 3.-.-.-). Catalysed by GPI inositol-deacylase: COCCADRAFT_39990.
C22966 => C22967. C22966 + H2O <=> C22967 + Unsaturated fatty acid (R13395, EC 3.1.1.-). Catalysed by post-GPI attachment to proteins factor 3: COCCADRAFT_93343.
Cerotoyl-CoA + C22967 => C22968. C22967 + Cerotoyl-CoA <=> C22968 + CoA (R13397). Catalysed by membrane-bound O-acyltransferase GUP1_2: COCCADRAFT_98349.

[Other genes on the map]
COCCADRAFT_3450: hypothetical protein [K05289]
COCCADRAFT_27821: hypothetical protein [K05290]
COCCADRAFT_92047: hypothetical protein [K05291]
COCCADRAFT_111683: hypothetical protein [K05292]
COCCADRAFT_94165: hypothetical protein [K05293]
COCCADRAFT_3464: hypothetical protein [K27881]
